One subsystem of EMBL GEMs Nocardioides lianchengensis CGMCC 4 6858, a genome-scale metabolic model of Nocardioides lianchengensis CGMCC 4 6858: 13 reactions and 20 genes.
The model file names no subsystems; reactions are grouped by the subsystem or pathway that their identifiers have in BiGG, VMH, KEGG or MetaCyc, so a group may be only a fragment of its pathway.

- L-Aspartate + ATP <=> 4-Phospho-L-aspartate + ADP in the cytosol. Aspartate kinase (EC 2.7.2.4), encoded by WP_090854144.1.
- L-Aspartate 4-semialdehyde + NADP+ + Phosphate <=> 4-Phospho-L-aspartate + H+ + NADPH in the cytosol. Aspartate-semialdehyde dehydrogenase (EC 1.2.1.11), encoded by WP_090854141.1.
- L-Allo-threonine + NADP+ <=> L-2-Amino-3-oxobutanoate + H+ + NADPH in the cytosol. L-allo-threonine dehydrogenase (EC 1.1.1.381), encoded by WP_090854994.1 or WP_090860687.1.
- L-Homoserine + NADP+ <=> L-Aspartate 4-semialdehyde + H+ + NADPH in the cytosol. Homoserine dehydrogenase (NADPH) (EC 1.1.1.3), encoded by WP_090859531.1.
- L-Aspartate 4-semialdehyde + Pyruvate => 2,3-Dihydrodipicolinate + H+ + 2 H2O in the cytosol. Dihydrodipicolinate synthase, encoded by WP_090860154.1.
- 2,3-Dihydrodipicolinate + H+ + NADPH => NADP+ + 2,3,4,5-Tetrahydrodipicolinate in the cytosol. Dihydrodipicolinate reductase (NADPH) (EC 1.3.1.26), encoded by WP_090849718.1 or WP_090853397.1.
- H2O + Succinyl-CoA + 2,3,4,5-Tetrahydrodipicolinate => CoA + N-Succinyl-2-L-amino-6-oxoheptanedioate in the cytosol. Tetrahydrodipicolinate succinylase (EC 2.3.1.117), encoded by WP_090857911.1 or WP_090858587.1.
- 2-Oxoglutarate + N-Succinyl-LL-2,6-diaminoheptanedioate <=> L-Glutamate + N-Succinyl-2-L-amino-6-oxoheptanedioate in the cytosol. Succinyldiaminopimelate transaminase (EC 2.6.1.17), encoded by WP_090857921.1 or WP_090859928.1.
- ATP + L-Homoserine => ADP + H+ + O-Phospho-L-homoserine in the cytosol. Homoserine kinase (EC 2.7.1.39), encoded by WP_090859527.1.
- H2O + O-Phospho-L-homoserine => Phosphate + L-Threonine in the cytosol. Threonine synthase (EC 4.2.3.1), encoded by WP_090849540.1 or WP_090859529.1.
- H2O + N-Succinyl-LL-2,6-diaminoheptanedioate => LL-2,6-Diaminoheptanedioate + Succinate in the cytosol. Succinyl-diaminopimelate desuccinylase (EC 3.5.1.18), encoded by WP_090857892.1 or WP_090860603.1.
- LL-2,6-Diaminoheptanedioate <=> Meso-2,6-Diaminoheptanedioate in the cytosol. Diaminopimelate epimerase (EC 5.1.1.7), encoded by WP_090860281.1.
- Meso-2,6-Diaminoheptanedioate + H+ => CO2 + L-Lysine in the cytosol. Diaminopimelate decarboxylase (EC 4.1.1.20), encoded by WP_090859146.1 or WP_090859533.1.

Genes: WP_090854141.1, WP_090854144.1, WP_090854994.1, WP_090860687.1, WP_090859146.1, WP_090859533.1, WP_090860281.1, WP_090849718.1, WP_090853397.1, WP_090860154.1, WP_090859531.1, WP_090859527.1, WP_090857892.1, WP_090860603.1, WP_090857921.1, WP_090859928.1, WP_090857911.1, WP_090858587.1, WP_090849540.1, WP_090859529.1

Subsystem: Threonine and Lysine Metabolism